One subsystem of EMBL GEMs Jeotgalicoccus halophilus CGMCC 1 8911, a genome-scale metabolic model of Jeotgalicoccus halophilus CGMCC 1 8911: 4 reactions and 2 genes.
The model file names no subsystems; reactions are grouped by the subsystem or pathway that their identifiers have in BiGG, VMH, KEGG or MetaCyc, so a group may be only a fragment of its pathway.

1. 4 carboxy 2 hydroxymuconate 6 semialdehyde dehydrogenase, EC 1.2.1.60
   H2O + Nicotinamide adenine dinucleotide + 2-Hydroxy-5-carboxymethylmuconate-Semialdehyde → 2 H+ + Nicotinamide adenine dinucleotide - reduced + 5-Carboxymethyl-2-hydroxymuconate  (cytosol)

2. 5 carboxymethyl 2 hydroxymuconate delta isomerase, EC 5.3.3.10
   5-Carboxymethyl-2-hydroxymuconate → 5-Carboxy-2-oxohept-3-enedioate  (cytosol)

3. 2-hydroxyhepta-2,4-diene-1,7-dioate isomerase
   2-Hydroxyhepta-2-4-dienedioate ⇌ 2-Oxohept-3-ene-1,7-dioate  (cytosol)
   Genes: WP_092599408.1

4. 2-oxo-hept-3-ene-1,7-dioate hydratase, EC 4.2.1.-
   H2O + 2-Oxohept-3-ene-1,7-dioate → 2,4-Dihydroxyhept-2-enedioate  (cytosol)
   Genes: WP_092599505.1

Subsystem: Tyrosine metabolism